Organism: Flammeovirga aprica JL-4. Proteins placed by automatic annotation (unreviewed entries).

Sub-pathway: pyridoxine 5'-phosphate from D-erythrose 4-phosphate
Step 5 of 5: pyridoxine 5'-phosphate synthase (EC 2.6.99.2). Genes: pdxJ (HHU12_15790, A0A7X9RVE0)
  3-amino-2-oxopropyl phosphate + 1-deoxy-D-xylulose 5-phosphate = pyridoxine 5'-phosphate + phosphate + 2 H2O + H(+) [RHEA:15265]

Pathway: pyridoxine 5'-phosphate biosynthesis (cofactor biosynthesis) in Flammeovirga aprica JL-4.
